Fatty acid biosynthesis in Caballeronia temeraria

Class: Lipid metabolism. Proteins placed by automatic annotation (unreviewed entries).

Member: enoyl-[acyl-carrier-protein] reductase (NADH) (EC 1.3.1.9). Genes: AWB76_01261 (A0A157ZTP5), AWB76_04382 (A0A158BL26)
  a 2,3-saturated acyl-[ACP] + NAD(+) = a (2E)-enoyl-[ACP] + NADH + H(+) [RHEA:10240]
Member: beta-ketoacyl-[acyl-carrier-protein] synthase III (EC 2.3.1.180). Genes: fabH (AWB76_04215, A0A158BHJ2)
  malonyl-[ACP] + acetyl-CoA + H(+) = 3-oxobutanoyl-[ACP] + CO2 + CoA [RHEA:12080]
Member: 3-oxoacyl-[acyl-carrier-protein] reductase (EC 1.1.1.100). Genes: AWB76_04213 (A0A158BHI2)
  a (3R)-hydroxyacyl-[ACP] + NADP(+) = a 3-oxoacyl-[ACP] + NADPH + H(+) [RHEA:17397]
Member: beta-ketoacyl-[acyl-carrier-protein] synthase I (EC 2.3.1.41); beta-ketoacyl-[acyl-carrier-protein] synthase II (EC 2.3.1.179). Genes: AWB76_04211 (A0A158BHE0)
  a fatty acyl-[ACP] + malonyl-[ACP] + H(+) = a 3-oxoacyl-[ACP] + holo-[ACP] + CO2 [RHEA:22836]
  (9Z)-hexadecenoyl-[ACP] + malonyl-[ACP] + H(+) = 3-oxo-(11Z)-octadecenoyl-[ACP] + holo-[ACP] + CO2 [RHEA:55040]
Other members. Genes: acpP (AWB76_04212, A0A158BHG1), AWB76_06155 (A0A158CYI8)
